A KEGG organism pathway
Organism: Rhizobium gallicum bv. gallicum (Prokaryotes > Bacteria > Alphaproteobacteria > Rhizobium)
Projected from a reference pathway through KEGG orthologs, so not all of it need apply to this organism.

## Genes
  RGR602_PC01386: short-chain dehydrogenase/reductase SDR family protein [K00076; EC 1.1.1.159]

Name of this pathway: Secondary bile acid biosynthesis - Rhizobium gallicum bv. gallicum
KEGG pathway rga00121
Class: Metabolism > Lipid metabolism
